Organism: Mus musculus (translated from human by orthology)
Evidence: text mining, prediction, high-throughput screens or automatic expansion of pathway diagrams; not curated as such by hand

Text-mined or predicted regulation:
1. Tp53 (Cellular tumor antigen p53) regulates transcription of [this gene product] [PAZAR, DoRothEA confidence D; PMID 21394211]
2. Transcription factors without a cited paper, each regulates transcription of [this gene product]: Ctcf, E2f4, Egr1, Ets1, Fos, Foxa1, Foxp1, Hnf4a, Mitf, Prdm14, Stat1, Tfap2c, Znf263 [PAZAR, DoRothEA confidence D]; E2f1 [ENCODE-proximal]; Tead2 [ReMap, DoRothEA confidence D]

Target: Nenf
Identifier: Q9CQ45
Protein name: Neudesin